Photobacterium_phosphoreum_S39_bc34_testmultiplegenomes (TheMEMOLab/SalmonMicrobialGenomeAtlas_SMGA): One carbon pool by folate
Organism: Photobacterium phosphoreum
9 reactions and 7 genes.
The model file names no subsystems; reactions are grouped by the subsystem or pathway that their identifiers have in BiGG, VMH, KEGG or MetaCyc, so a group may be only a fragment of its pathway.

reaction | equation | compartment | EC | gene rule | PMID
R_rxn00686: 5 6 7 8 tetrahydrofolate NADP plus oxidoreductase | NADP+ + 5,6,7,8-Tetrahydrofolate ⇌ H+ + NADPH + 7,8-Dihydrofolate | cytosol | 1.5.1.3 | Photobacterium_phosphoreum_S39_bc34__testmultiplegenomes.RAST.CDS.1545 | -
R_rxn01602: dihydrofolate NADP plus oxidoreductase | NADP+ + 7,8-Dihydrofolate ⇌ H+ + NADPH + Folate | cytosol | 1.5.1.3 | Photobacterium_phosphoreum_S39_bc34__testmultiplegenomes.RAST.CDS.1545 | -
R_rxn00690: Formate tetrahydrofolate ligase ADP forming | ATP + Formate + 5,6,7,8-Tetrahydrofolate → ADP + Phosphate + 10-Formyltetrahydrofolate | cytosol | 6.3.4.3 | Photobacterium_phosphoreum_S39_bc34__testmultiplegenomes.RAST.CDS.2554 | -
R_rxn01211: 5 10 Methenyltetrahydrofolate 5 hydrolase decyclizing | H2O + 5,10-Methenyltetrahydrofolate ⇌ H+ + 10-Formyltetrahydrofolate | cytosol | 3.5.4.9 | Photobacterium_phosphoreum_S39_bc34__testmultiplegenomes.RAST.CDS.2661 | -
R_rxn00910: 5 methyltetrahydrofolate NADP plus oxidoreductase | NADP+ + 5-Methyltetrahydrofolate ⇌ H+ + NADPH + 5,10-Methylenetetrahydrofolate | cytosol | 1.5.1.20 | Photobacterium_phosphoreum_S39_bc34__testmultiplegenomes.RAST.CDS.3504 | -
R_rxn00907: 5 10 methylenetetrahydrofolate NADP plus oxidoreductase | NADP+ + 5,10-Methylenetetrahydrofolate ⇌ NADPH + 5,10-Methenyltetrahydrofolate | cytosol | 1.5.1.5 | Photobacterium_phosphoreum_S39_bc34__testmultiplegenomes.RAST.CDS.2661 | -
R_rxn01652: S Aminomethyldihydrolipoylprotein 6S tetrahydrofolate aminomethyltransferase ammonia forming | H2O + 5,10-Methenyltetrahydrofolate ⇌ H+ + 5-Formyltetrahydrofolate | cytosol | 2.1.2.10 | Photobacterium_phosphoreum_S39_bc34__testmultiplegenomes.RAST.CDS.1209 | -
R_rxn01653: 5 Formyltetrahydrofolate cyclo ligase ADP forming | ATP + 5-Formyltetrahydrofolate → ADP + Phosphate + 5,10-Methenyltetrahydrofolate | cytosol | 6.3.3.2 | Photobacterium_phosphoreum_S39_bc34__testmultiplegenomes.RAST.CDS.2304 | -
R_rxn03005: R04326 | 2 H+ + 5,6,7,8-Tetrahydrofolate + N2-Formyl-N1-(5-phospho-D-ribosyl)glycinamide ⇌ H2O + 5,10-Methenyltetrahydrofolate + N1-(5-Phospho-D-ribosyl)glycinamide | cytosol | 2.1.2.2 | Photobacterium_phosphoreum_S39_bc34__testmultiplegenomes.RAST.CDS.2466 | -

Genes: Photobacterium_phosphoreum_S39_bc34__testmultiplegenomes.RAST.CDS.1545, Photobacterium_phosphoreum_S39_bc34__testmultiplegenomes.RAST.CDS.2554, Photobacterium_phosphoreum_S39_bc34__testmultiplegenomes.RAST.CDS.2661, Photobacterium_phosphoreum_S39_bc34__testmultiplegenomes.RAST.CDS.3504, Photobacterium_phosphoreum_S39_bc34__testmultiplegenomes.RAST.CDS.1209, Photobacterium_phosphoreum_S39_bc34__testmultiplegenomes.RAST.CDS.2304, Photobacterium_phosphoreum_S39_bc34__testmultiplegenomes.RAST.CDS.2466